Pathway: Cornified envelope formation - Bactrocera oleae (olive fruit fly)
KEGG pathway bod04382
Organism: Bactrocera oleae (olive fruit fly) (Eukaryotes > Animals > Insects > Diptera)
Derived from the reference map by orthology, which does not show that the pathway is active here.
Class: Organismal Systems > Development and regeneration

Genes
pyd (106622754): uncharacterized protein pyd isoform X1 [K05701]
shot (106621472): dystonin isoform X3 [K10382]
LanA (106621266): laminin subunit alpha [K06240]
vkg (106621736): collagen alpha-1(IV) chain [K06237]
Col4a1 (106621747): collagen alpha-1(IV) chain [K06237]
Liprin-gamma (106627841): kazrin isoform X2 [K28344]
Tg (106615622): annulin isoform X1 [K05619; EC 2.3.2.13]
106616941: very long chain fatty acid elongase 4 [K10249; EC 2.3.1.199]
106618532: very long chain fatty acid elongase F [K10249; EC 2.3.1.199]
106621943: very long chain fatty acid elongase 7 [K10249; EC 2.3.1.199]
106617102: long-chain fatty acid transport protein 4 [K08745; EC 6.2.1.-]
106617583: long-chain fatty acid transport protein 4 isoform X1 [K08745; EC 6.2.1.-]
Fatp1 (106617921): long-chain fatty acid transport protein 4 isoform X1 [K08745; EC 6.2.1.-]
Fatp3 (106619382): long-chain fatty acid transport protein 4 isoform X2 [K08745; EC 6.2.1.-]
lace (106618030): serine palmitoyltransferase 2 [K00654; EC 2.3.1.50]
Spt-I (106618311): serine palmitoyltransferase 1 [K00654; EC 2.3.1.50]
Kdsr (106621455): 3-ketodihydrosphingosine reductase [K04708; EC 1.1.1.102]
GlcT (106622050): ceramide glucosyltransferase isoform X4 [K00720; EC 2.4.1.80]
106624832: LOW QUALITY PROTEIN: uncharacterized protein [K01201; EC 3.2.1.45]
106624833: lysosomal acid glucosylceramidase isoform X1 [K01201; EC 3.2.1.45]
106615756: non-lysosomal glucosylceramidase isoform X1 [K17108; EC 3.2.1.45]
mts (106614976): serine/threonine-protein phosphatase PP2A [K04382; EC 3.1.3.16]
Pp2A-29B (106625330): serine/threonine-protein phosphatase PP2A 65 kDa regulatory subunit isoform X1 [K03456]
tws (106618955): protein phosphatase PP2A 55 kDa regulatory subunit isoform X1 [K04354]
106623437: serine/threonine-protein phosphatase 2A regulatory subunit B'' subunit gamma [K11583]
106627712: serine-rich adhesin for platelets [K11583]
wrd (106615949): uncharacterized protein wrd isoform X2 [K11584]
wdb (106619585): serine/threonine-protein phosphatase 2A 56 kDa regulatory subunit epsilon isoform [K11584]
Fur1 (106615950): furin-like protease 1 [K01349; EC 3.4.21.75]
Fur2 (106619388): furin-like protease 2 [K01349; EC 3.4.21.75]
106625244: bleomycin hydrolase isoform X1 [K01372; EC 3.4.22.40]
